Tp57577_TGAC_v2_gene34904 targets (part 2 of 2)
Trifolium pratense, PlantRegMap

Method: promoter scan with the factor's binding motif, no further support

Genes with the motif in their promoter, continued:
Tp57577_TGAC_v2_gene29391, Tp57577_TGAC_v2_gene29396, Tp57577_TGAC_v2_gene29431, Tp57577_TGAC_v2_gene29471, Tp57577_TGAC_v2_gene29513, Tp57577_TGAC_v2_gene2954, Tp57577_TGAC_v2_gene29622, Tp57577_TGAC_v2_gene29701, Tp57577_TGAC_v2_gene29702, Tp57577_TGAC_v2_gene29728, Tp57577_TGAC_v2_gene29739, Tp57577_TGAC_v2_gene29741, Tp57577_TGAC_v2_gene29768, Tp57577_TGAC_v2_gene29771, Tp57577_TGAC_v2_gene29779, Tp57577_TGAC_v2_gene29786, Tp57577_TGAC_v2_gene2985, Tp57577_TGAC_v2_gene29852, Tp57577_TGAC_v2_gene29866, Tp57577_TGAC_v2_gene29885, Tp57577_TGAC_v2_gene29897, Tp57577_TGAC_v2_gene29927, Tp57577_TGAC_v2_gene29946, Tp57577_TGAC_v2_gene2998, Tp57577_TGAC_v2_gene30010,
Tp57577_TGAC_v2_gene30083, Tp57577_TGAC_v2_gene30099, Tp57577_TGAC_v2_gene30123, Tp57577_TGAC_v2_gene30162, Tp57577_TGAC_v2_gene30250, Tp57577_TGAC_v2_gene30350, Tp57577_TGAC_v2_gene30356, Tp57577_TGAC_v2_gene30374, Tp57577_TGAC_v2_gene30387, Tp57577_TGAC_v2_gene30402, Tp57577_TGAC_v2_gene30427, Tp57577_TGAC_v2_gene30452, Tp57577_TGAC_v2_gene30477, Tp57577_TGAC_v2_gene30501, Tp57577_TGAC_v2_gene30505, Tp57577_TGAC_v2_gene30541, Tp57577_TGAC_v2_gene30577, Tp57577_TGAC_v2_gene30586, Tp57577_TGAC_v2_gene30587, Tp57577_TGAC_v2_gene30588, Tp57577_TGAC_v2_gene30593, Tp57577_TGAC_v2_gene30605, Tp57577_TGAC_v2_gene30623, Tp57577_TGAC_v2_gene30634, Tp57577_TGAC_v2_gene30636,
Tp57577_TGAC_v2_gene30637, Tp57577_TGAC_v2_gene30646, Tp57577_TGAC_v2_gene30647, Tp57577_TGAC_v2_gene30692, Tp57577_TGAC_v2_gene30731, Tp57577_TGAC_v2_gene30756, Tp57577_TGAC_v2_gene30783, Tp57577_TGAC_v2_gene30815, Tp57577_TGAC_v2_gene30817, Tp57577_TGAC_v2_gene30842, Tp57577_TGAC_v2_gene30848, Tp57577_TGAC_v2_gene30849, Tp57577_TGAC_v2_gene30854, Tp57577_TGAC_v2_gene3087, Tp57577_TGAC_v2_gene30870, Tp57577_TGAC_v2_gene30883, Tp57577_TGAC_v2_gene30941, Tp57577_TGAC_v2_gene30963, Tp57577_TGAC_v2_gene31014, Tp57577_TGAC_v2_gene31015, Tp57577_TGAC_v2_gene31074, Tp57577_TGAC_v2_gene3113, Tp57577_TGAC_v2_gene31145, Tp57577_TGAC_v2_gene31217, Tp57577_TGAC_v2_gene31218,
Tp57577_TGAC_v2_gene3122, Tp57577_TGAC_v2_gene31220, Tp57577_TGAC_v2_gene31253, Tp57577_TGAC_v2_gene31287, Tp57577_TGAC_v2_gene31316, Tp57577_TGAC_v2_gene31323, Tp57577_TGAC_v2_gene31326, Tp57577_TGAC_v2_gene31344, Tp57577_TGAC_v2_gene3135, Tp57577_TGAC_v2_gene31358, Tp57577_TGAC_v2_gene31443, Tp57577_TGAC_v2_gene31471, Tp57577_TGAC_v2_gene31474, Tp57577_TGAC_v2_gene31526, Tp57577_TGAC_v2_gene31556, Tp57577_TGAC_v2_gene3157, Tp57577_TGAC_v2_gene31570, Tp57577_TGAC_v2_gene31577, Tp57577_TGAC_v2_gene31580, Tp57577_TGAC_v2_gene31582, Tp57577_TGAC_v2_gene31594, Tp57577_TGAC_v2_gene316, Tp57577_TGAC_v2_gene31615, Tp57577_TGAC_v2_gene31635, Tp57577_TGAC_v2_gene31703,
Tp57577_TGAC_v2_gene31784, Tp57577_TGAC_v2_gene31806, Tp57577_TGAC_v2_gene31809, Tp57577_TGAC_v2_gene31858, Tp57577_TGAC_v2_gene31920, Tp57577_TGAC_v2_gene31939, Tp57577_TGAC_v2_gene31943, Tp57577_TGAC_v2_gene32004, Tp57577_TGAC_v2_gene3204, Tp57577_TGAC_v2_gene32098, Tp57577_TGAC_v2_gene32123, Tp57577_TGAC_v2_gene32127, Tp57577_TGAC_v2_gene32140, Tp57577_TGAC_v2_gene32161, Tp57577_TGAC_v2_gene32172, Tp57577_TGAC_v2_gene3218, Tp57577_TGAC_v2_gene32219, Tp57577_TGAC_v2_gene32232, Tp57577_TGAC_v2_gene32244, Tp57577_TGAC_v2_gene32372, Tp57577_TGAC_v2_gene32386, Tp57577_TGAC_v2_gene32395, Tp57577_TGAC_v2_gene32416, Tp57577_TGAC_v2_gene32419, Tp57577_TGAC_v2_gene32426,
Tp57577_TGAC_v2_gene3245, Tp57577_TGAC_v2_gene3246, Tp57577_TGAC_v2_gene325, Tp57577_TGAC_v2_gene32529, Tp57577_TGAC_v2_gene32570, Tp57577_TGAC_v2_gene32576, Tp57577_TGAC_v2_gene3260, Tp57577_TGAC_v2_gene32607, Tp57577_TGAC_v2_gene32630, Tp57577_TGAC_v2_gene32638, Tp57577_TGAC_v2_gene32640, Tp57577_TGAC_v2_gene32705, Tp57577_TGAC_v2_gene3273, Tp57577_TGAC_v2_gene3274, Tp57577_TGAC_v2_gene32762, Tp57577_TGAC_v2_gene32786, Tp57577_TGAC_v2_gene32792, Tp57577_TGAC_v2_gene32803, Tp57577_TGAC_v2_gene32832, Tp57577_TGAC_v2_gene32833, Tp57577_TGAC_v2_gene32866, Tp57577_TGAC_v2_gene32888, Tp57577_TGAC_v2_gene32903, Tp57577_TGAC_v2_gene32916, Tp57577_TGAC_v2_gene32967,
Tp57577_TGAC_v2_gene33018, Tp57577_TGAC_v2_gene33051, Tp57577_TGAC_v2_gene33099, Tp57577_TGAC_v2_gene33106, Tp57577_TGAC_v2_gene33144, Tp57577_TGAC_v2_gene33155, Tp57577_TGAC_v2_gene33157, Tp57577_TGAC_v2_gene33248, Tp57577_TGAC_v2_gene33299, Tp57577_TGAC_v2_gene33310, Tp57577_TGAC_v2_gene33315, Tp57577_TGAC_v2_gene33332, Tp57577_TGAC_v2_gene33356, Tp57577_TGAC_v2_gene33362, Tp57577_TGAC_v2_gene33413, Tp57577_TGAC_v2_gene33415, Tp57577_TGAC_v2_gene3342, Tp57577_TGAC_v2_gene33430, Tp57577_TGAC_v2_gene33530, Tp57577_TGAC_v2_gene33531, Tp57577_TGAC_v2_gene33620, Tp57577_TGAC_v2_gene33628, Tp57577_TGAC_v2_gene33629, Tp57577_TGAC_v2_gene33694, Tp57577_TGAC_v2_gene33697,
Tp57577_TGAC_v2_gene33717, Tp57577_TGAC_v2_gene33735, Tp57577_TGAC_v2_gene33747, Tp57577_TGAC_v2_gene33748, Tp57577_TGAC_v2_gene33764, Tp57577_TGAC_v2_gene33808, Tp57577_TGAC_v2_gene33809, Tp57577_TGAC_v2_gene33814, Tp57577_TGAC_v2_gene33822, Tp57577_TGAC_v2_gene33834, Tp57577_TGAC_v2_gene33851, Tp57577_TGAC_v2_gene33867, Tp57577_TGAC_v2_gene33869, Tp57577_TGAC_v2_gene33887, Tp57577_TGAC_v2_gene33894, Tp57577_TGAC_v2_gene3391, Tp57577_TGAC_v2_gene33986, Tp57577_TGAC_v2_gene34050, Tp57577_TGAC_v2_gene34069, Tp57577_TGAC_v2_gene34079, Tp57577_TGAC_v2_gene34088, Tp57577_TGAC_v2_gene34135, Tp57577_TGAC_v2_gene34164, Tp57577_TGAC_v2_gene34169, Tp57577_TGAC_v2_gene34185,
Tp57577_TGAC_v2_gene34186, Tp57577_TGAC_v2_gene34209, Tp57577_TGAC_v2_gene34212, Tp57577_TGAC_v2_gene34229, Tp57577_TGAC_v2_gene34260, Tp57577_TGAC_v2_gene34263, Tp57577_TGAC_v2_gene34271, Tp57577_TGAC_v2_gene34273, Tp57577_TGAC_v2_gene3428, Tp57577_TGAC_v2_gene34291, Tp57577_TGAC_v2_gene34320, Tp57577_TGAC_v2_gene34350, Tp57577_TGAC_v2_gene34369, Tp57577_TGAC_v2_gene3439, Tp57577_TGAC_v2_gene34395, Tp57577_TGAC_v2_gene34414, Tp57577_TGAC_v2_gene34443, Tp57577_TGAC_v2_gene34465, Tp57577_TGAC_v2_gene34491, Tp57577_TGAC_v2_gene34511, Tp57577_TGAC_v2_gene34526, Tp57577_TGAC_v2_gene34527, Tp57577_TGAC_v2_gene34573, Tp57577_TGAC_v2_gene34581, Tp57577_TGAC_v2_gene34585,
Tp57577_TGAC_v2_gene34614, Tp57577_TGAC_v2_gene34640, Tp57577_TGAC_v2_gene34662, Tp57577_TGAC_v2_gene34668, Tp57577_TGAC_v2_gene34685, Tp57577_TGAC_v2_gene34703, Tp57577_TGAC_v2_gene34711, Tp57577_TGAC_v2_gene34712, Tp57577_TGAC_v2_gene34734, Tp57577_TGAC_v2_gene34757, Tp57577_TGAC_v2_gene34787, Tp57577_TGAC_v2_gene34813, Tp57577_TGAC_v2_gene34856, Tp57577_TGAC_v2_gene34951, Tp57577_TGAC_v2_gene34961, Tp57577_TGAC_v2_gene34981, Tp57577_TGAC_v2_gene35017, Tp57577_TGAC_v2_gene35067, Tp57577_TGAC_v2_gene35123, Tp57577_TGAC_v2_gene35154, Tp57577_TGAC_v2_gene35213, Tp57577_TGAC_v2_gene35226, Tp57577_TGAC_v2_gene35255, Tp57577_TGAC_v2_gene3528, Tp57577_TGAC_v2_gene35314,
Tp57577_TGAC_v2_gene3536, Tp57577_TGAC_v2_gene35376, Tp57577_TGAC_v2_gene35392, Tp57577_TGAC_v2_gene35431, Tp57577_TGAC_v2_gene35549, Tp57577_TGAC_v2_gene35637, Tp57577_TGAC_v2_gene35727, Tp57577_TGAC_v2_gene35735, Tp57577_TGAC_v2_gene35808, Tp57577_TGAC_v2_gene35814, Tp57577_TGAC_v2_gene3582, Tp57577_TGAC_v2_gene35820, Tp57577_TGAC_v2_gene35845, Tp57577_TGAC_v2_gene3585, Tp57577_TGAC_v2_gene35899, Tp57577_TGAC_v2_gene35906, Tp57577_TGAC_v2_gene35922, Tp57577_TGAC_v2_gene35929, Tp57577_TGAC_v2_gene35959, Tp57577_TGAC_v2_gene35970, Tp57577_TGAC_v2_gene35981, Tp57577_TGAC_v2_gene36035, Tp57577_TGAC_v2_gene36067, Tp57577_TGAC_v2_gene36077, Tp57577_TGAC_v2_gene36078,
Tp57577_TGAC_v2_gene36088, Tp57577_TGAC_v2_gene36109, Tp57577_TGAC_v2_gene36115, Tp57577_TGAC_v2_gene36127, Tp57577_TGAC_v2_gene36128, Tp57577_TGAC_v2_gene36138, Tp57577_TGAC_v2_gene36152, Tp57577_TGAC_v2_gene36167, Tp57577_TGAC_v2_gene36178, Tp57577_TGAC_v2_gene36251, Tp57577_TGAC_v2_gene36271, Tp57577_TGAC_v2_gene36286, Tp57577_TGAC_v2_gene36341, Tp57577_TGAC_v2_gene36364, Tp57577_TGAC_v2_gene36409, Tp57577_TGAC_v2_gene36415, Tp57577_TGAC_v2_gene36416, Tp57577_TGAC_v2_gene36428, Tp57577_TGAC_v2_gene3647, Tp57577_TGAC_v2_gene36480, Tp57577_TGAC_v2_gene36485, Tp57577_TGAC_v2_gene36497, Tp57577_TGAC_v2_gene36501, Tp57577_TGAC_v2_gene3652, Tp57577_TGAC_v2_gene36566,
Tp57577_TGAC_v2_gene36589, Tp57577_TGAC_v2_gene36665, Tp57577_TGAC_v2_gene3667, Tp57577_TGAC_v2_gene36696, Tp57577_TGAC_v2_gene36697, Tp57577_TGAC_v2_gene36718, Tp57577_TGAC_v2_gene36732, Tp57577_TGAC_v2_gene36739, Tp57577_TGAC_v2_gene36740, Tp57577_TGAC_v2_gene36754, Tp57577_TGAC_v2_gene3676, Tp57577_TGAC_v2_gene36763, Tp57577_TGAC_v2_gene36768, Tp57577_TGAC_v2_gene36805, Tp57577_TGAC_v2_gene36819, Tp57577_TGAC_v2_gene36882, Tp57577_TGAC_v2_gene36906, Tp57577_TGAC_v2_gene36976, Tp57577_TGAC_v2_gene37015, Tp57577_TGAC_v2_gene37027, Tp57577_TGAC_v2_gene3704, Tp57577_TGAC_v2_gene37041, Tp57577_TGAC_v2_gene37066, Tp57577_TGAC_v2_gene37172, Tp57577_TGAC_v2_gene37188,
Tp57577_TGAC_v2_gene37241, Tp57577_TGAC_v2_gene37249, Tp57577_TGAC_v2_gene37266, Tp57577_TGAC_v2_gene37272, Tp57577_TGAC_v2_gene37282, Tp57577_TGAC_v2_gene37287, Tp57577_TGAC_v2_gene37331, Tp57577_TGAC_v2_gene37351, Tp57577_TGAC_v2_gene37383, Tp57577_TGAC_v2_gene37420, Tp57577_TGAC_v2_gene37437, Tp57577_TGAC_v2_gene37461, Tp57577_TGAC_v2_gene37480, Tp57577_TGAC_v2_gene37495, Tp57577_TGAC_v2_gene37551, Tp57577_TGAC_v2_gene37562, Tp57577_TGAC_v2_gene37569, Tp57577_TGAC_v2_gene37609, Tp57577_TGAC_v2_gene37610, Tp57577_TGAC_v2_gene37615, Tp57577_TGAC_v2_gene37640, Tp57577_TGAC_v2_gene37643, Tp57577_TGAC_v2_gene37647, Tp57577_TGAC_v2_gene37678, Tp57577_TGAC_v2_gene37685,
Tp57577_TGAC_v2_gene37743, Tp57577_TGAC_v2_gene37746, Tp57577_TGAC_v2_gene37748, Tp57577_TGAC_v2_gene3775, Tp57577_TGAC_v2_gene37759, Tp57577_TGAC_v2_gene37780, Tp57577_TGAC_v2_gene37810, Tp57577_TGAC_v2_gene37816, Tp57577_TGAC_v2_gene37830, Tp57577_TGAC_v2_gene37842, Tp57577_TGAC_v2_gene37890, Tp57577_TGAC_v2_gene37948, Tp57577_TGAC_v2_gene37952, Tp57577_TGAC_v2_gene37955, Tp57577_TGAC_v2_gene37990, Tp57577_TGAC_v2_gene38007, Tp57577_TGAC_v2_gene38014, Tp57577_TGAC_v2_gene38016, Tp57577_TGAC_v2_gene38035, Tp57577_TGAC_v2_gene38037, Tp57577_TGAC_v2_gene38040, Tp57577_TGAC_v2_gene38077, Tp57577_TGAC_v2_gene38097, Tp57577_TGAC_v2_gene38099, Tp57577_TGAC_v2_gene38113,
Tp57577_TGAC_v2_gene38164, Tp57577_TGAC_v2_gene38166, Tp57577_TGAC_v2_gene38189, Tp57577_TGAC_v2_gene38248, Tp57577_TGAC_v2_gene38275, Tp57577_TGAC_v2_gene38329, Tp57577_TGAC_v2_gene38358, Tp57577_TGAC_v2_gene38377, Tp57577_TGAC_v2_gene38380, Tp57577_TGAC_v2_gene38426, Tp57577_TGAC_v2_gene3843, Tp57577_TGAC_v2_gene38458, Tp57577_TGAC_v2_gene3847, Tp57577_TGAC_v2_gene38505, Tp57577_TGAC_v2_gene38531, Tp57577_TGAC_v2_gene3856, Tp57577_TGAC_v2_gene38566, Tp57577_TGAC_v2_gene38578, Tp57577_TGAC_v2_gene38608, Tp57577_TGAC_v2_gene3862, Tp57577_TGAC_v2_gene38632, Tp57577_TGAC_v2_gene38651, Tp57577_TGAC_v2_gene38670, Tp57577_TGAC_v2_gene38679, Tp57577_TGAC_v2_gene3872,
Tp57577_TGAC_v2_gene38742, Tp57577_TGAC_v2_gene38745, Tp57577_TGAC_v2_gene38750, Tp57577_TGAC_v2_gene38771, Tp57577_TGAC_v2_gene38809, Tp57577_TGAC_v2_gene3881, Tp57577_TGAC_v2_gene38813, Tp57577_TGAC_v2_gene38825, Tp57577_TGAC_v2_gene38828, Tp57577_TGAC_v2_gene38836, Tp57577_TGAC_v2_gene38855, Tp57577_TGAC_v2_gene3886, Tp57577_TGAC_v2_gene38871, Tp57577_TGAC_v2_gene38873, Tp57577_TGAC_v2_gene38896, Tp57577_TGAC_v2_gene38905, Tp57577_TGAC_v2_gene38907, Tp57577_TGAC_v2_gene38957, Tp57577_TGAC_v2_gene38968, Tp57577_TGAC_v2_gene39015, Tp57577_TGAC_v2_gene39020, Tp57577_TGAC_v2_gene39085, Tp57577_TGAC_v2_gene39091, Tp57577_TGAC_v2_gene39118, Tp57577_TGAC_v2_gene39136,
Tp57577_TGAC_v2_gene39152, Tp57577_TGAC_v2_gene39187, Tp57577_TGAC_v2_gene39232, Tp57577_TGAC_v2_gene39267, Tp57577_TGAC_v2_gene39281, Tp57577_TGAC_v2_gene39294, Tp57577_TGAC_v2_gene39298, Tp57577_TGAC_v2_gene39299, Tp57577_TGAC_v2_gene39300, Tp57577_TGAC_v2_gene39305, Tp57577_TGAC_v2_gene39306, Tp57577_TGAC_v2_gene39339, Tp57577_TGAC_v2_gene39349, Tp57577_TGAC_v2_gene39371, Tp57577_TGAC_v2_gene39405, Tp57577_TGAC_v2_gene39416, Tp57577_TGAC_v2_gene39417, Tp57577_TGAC_v2_gene39448, Tp57577_TGAC_v2_gene39500, Tp57577_TGAC_v2_gene39540, Tp57577_TGAC_v2_gene39616, Tp57577_TGAC_v2_gene39730, Tp57577_TGAC_v2_gene39748, Tp57577_TGAC_v2_gene3978, Tp57577_TGAC_v2_gene39798,
Tp57577_TGAC_v2_gene39822, Tp57577_TGAC_v2_gene3984, Tp57577_TGAC_v2_gene39843, Tp57577_TGAC_v2_gene39865, Tp57577_TGAC_v2_gene39879, Tp57577_TGAC_v2_gene39882, Tp57577_TGAC_v2_gene39897, Tp57577_TGAC_v2_gene39994, Tp57577_TGAC_v2_gene40013, Tp57577_TGAC_v2_gene40091, Tp57577_TGAC_v2_gene40096, Tp57577_TGAC_v2_gene40099, Tp57577_TGAC_v2_gene40104, Tp57577_TGAC_v2_gene40122, Tp57577_TGAC_v2_gene4016, Tp57577_TGAC_v2_gene40189, Tp57577_TGAC_v2_gene40195, Tp57577_TGAC_v2_gene40199, Tp57577_TGAC_v2_gene40207, Tp57577_TGAC_v2_gene40208, Tp57577_TGAC_v2_gene40278, Tp57577_TGAC_v2_gene40315, Tp57577_TGAC_v2_gene4032, Tp57577_TGAC_v2_gene40328, Tp57577_TGAC_v2_gene40368,
Tp57577_TGAC_v2_gene40381, Tp57577_TGAC_v2_gene40393, Tp57577_TGAC_v2_gene40398, Tp57577_TGAC_v2_gene40401, Tp57577_TGAC_v2_gene40409, Tp57577_TGAC_v2_gene40450, Tp57577_TGAC_v2_gene40461, Tp57577_TGAC_v2_gene40508, Tp57577_TGAC_v2_gene40612, Tp57577_TGAC_v2_gene40647, Tp57577_TGAC_v2_gene40666, Tp57577_TGAC_v2_gene40693, Tp57577_TGAC_v2_gene4072, Tp57577_TGAC_v2_gene40728, Tp57577_TGAC_v2_gene40758, Tp57577_TGAC_v2_gene40807, Tp57577_TGAC_v2_gene40816, Tp57577_TGAC_v2_gene40864, Tp57577_TGAC_v2_gene4169, Tp57577_TGAC_v2_gene4182, Tp57577_TGAC_v2_gene4186, Tp57577_TGAC_v2_gene4207, Tp57577_TGAC_v2_gene4234, Tp57577_TGAC_v2_gene4246, Tp57577_TGAC_v2_gene4278,
Tp57577_TGAC_v2_gene4339, Tp57577_TGAC_v2_gene4343, Tp57577_TGAC_v2_gene4345, Tp57577_TGAC_v2_gene4486, Tp57577_TGAC_v2_gene4488, Tp57577_TGAC_v2_gene4503, Tp57577_TGAC_v2_gene4549, Tp57577_TGAC_v2_gene4551, Tp57577_TGAC_v2_gene4558, Tp57577_TGAC_v2_gene4560, Tp57577_TGAC_v2_gene4586, Tp57577_TGAC_v2_gene4598, Tp57577_TGAC_v2_gene4662, Tp57577_TGAC_v2_gene474, Tp57577_TGAC_v2_gene4812, Tp57577_TGAC_v2_gene4830, Tp57577_TGAC_v2_gene4839, Tp57577_TGAC_v2_gene4877, Tp57577_TGAC_v2_gene4887, Tp57577_TGAC_v2_gene4890, Tp57577_TGAC_v2_gene4901, Tp57577_TGAC_v2_gene4908, Tp57577_TGAC_v2_gene4960, Tp57577_TGAC_v2_gene4975, Tp57577_TGAC_v2_gene5011,
Tp57577_TGAC_v2_gene5069, Tp57577_TGAC_v2_gene5110, Tp57577_TGAC_v2_gene5112, Tp57577_TGAC_v2_gene5129, Tp57577_TGAC_v2_gene5149, Tp57577_TGAC_v2_gene5166, Tp57577_TGAC_v2_gene5198, Tp57577_TGAC_v2_gene52, Tp57577_TGAC_v2_gene5221, Tp57577_TGAC_v2_gene5257, Tp57577_TGAC_v2_gene5264, Tp57577_TGAC_v2_gene5278, Tp57577_TGAC_v2_gene5295, Tp57577_TGAC_v2_gene5297, Tp57577_TGAC_v2_gene531, Tp57577_TGAC_v2_gene5312, Tp57577_TGAC_v2_gene5323, Tp57577_TGAC_v2_gene5341, Tp57577_TGAC_v2_gene5349, Tp57577_TGAC_v2_gene5351, Tp57577_TGAC_v2_gene5362, Tp57577_TGAC_v2_gene5396, Tp57577_TGAC_v2_gene5426, Tp57577_TGAC_v2_gene5434, Tp57577_TGAC_v2_gene5459,
Tp57577_TGAC_v2_gene5473, Tp57577_TGAC_v2_gene5537, Tp57577_TGAC_v2_gene5542, Tp57577_TGAC_v2_gene5568, Tp57577_TGAC_v2_gene5634, Tp57577_TGAC_v2_gene5659, Tp57577_TGAC_v2_gene5695, Tp57577_TGAC_v2_gene5703, Tp57577_TGAC_v2_gene5711, Tp57577_TGAC_v2_gene5727, Tp57577_TGAC_v2_gene5740, Tp57577_TGAC_v2_gene5769, Tp57577_TGAC_v2_gene5778, Tp57577_TGAC_v2_gene5827, Tp57577_TGAC_v2_gene585, Tp57577_TGAC_v2_gene5853, Tp57577_TGAC_v2_gene5861, Tp57577_TGAC_v2_gene5868, Tp57577_TGAC_v2_gene5886, Tp57577_TGAC_v2_gene5906, Tp57577_TGAC_v2_gene591, Tp57577_TGAC_v2_gene5947, Tp57577_TGAC_v2_gene5951, Tp57577_TGAC_v2_gene5961, Tp57577_TGAC_v2_gene5992,
Tp57577_TGAC_v2_gene5996, Tp57577_TGAC_v2_gene6001, Tp57577_TGAC_v2_gene6008, Tp57577_TGAC_v2_gene6071, Tp57577_TGAC_v2_gene6095, Tp57577_TGAC_v2_gene6096, Tp57577_TGAC_v2_gene6150, Tp57577_TGAC_v2_gene6161, Tp57577_TGAC_v2_gene6192, Tp57577_TGAC_v2_gene6204, Tp57577_TGAC_v2_gene6238, Tp57577_TGAC_v2_gene624, Tp57577_TGAC_v2_gene6288, Tp57577_TGAC_v2_gene6373, Tp57577_TGAC_v2_gene6386, Tp57577_TGAC_v2_gene6434, Tp57577_TGAC_v2_gene6444, Tp57577_TGAC_v2_gene646, Tp57577_TGAC_v2_gene6467, Tp57577_TGAC_v2_gene6514, Tp57577_TGAC_v2_gene6524, Tp57577_TGAC_v2_gene6550, Tp57577_TGAC_v2_gene6562, Tp57577_TGAC_v2_gene6683, Tp57577_TGAC_v2_gene6706,
Tp57577_TGAC_v2_gene6744, Tp57577_TGAC_v2_gene6768, Tp57577_TGAC_v2_gene6776, Tp57577_TGAC_v2_gene6788, Tp57577_TGAC_v2_gene6803, Tp57577_TGAC_v2_gene6805, Tp57577_TGAC_v2_gene6845, Tp57577_TGAC_v2_gene6867, Tp57577_TGAC_v2_gene6897, Tp57577_TGAC_v2_gene6911, Tp57577_TGAC_v2_gene6922, Tp57577_TGAC_v2_gene6971, Tp57577_TGAC_v2_gene6986, Tp57577_TGAC_v2_gene699, Tp57577_TGAC_v2_gene6999, Tp57577_TGAC_v2_gene7009, Tp57577_TGAC_v2_gene7035, Tp57577_TGAC_v2_gene7105, Tp57577_TGAC_v2_gene7161, Tp57577_TGAC_v2_gene7197, Tp57577_TGAC_v2_gene7213, Tp57577_TGAC_v2_gene7243, Tp57577_TGAC_v2_gene7280, Tp57577_TGAC_v2_gene7350, Tp57577_TGAC_v2_gene740,
Tp57577_TGAC_v2_gene7463, Tp57577_TGAC_v2_gene7476, Tp57577_TGAC_v2_gene7518, Tp57577_TGAC_v2_gene7521, Tp57577_TGAC_v2_gene7526, Tp57577_TGAC_v2_gene7621, Tp57577_TGAC_v2_gene7622, Tp57577_TGAC_v2_gene7636, Tp57577_TGAC_v2_gene7664, Tp57577_TGAC_v2_gene7666, Tp57577_TGAC_v2_gene7679, Tp57577_TGAC_v2_gene7717, Tp57577_TGAC_v2_gene7730, Tp57577_TGAC_v2_gene7745, Tp57577_TGAC_v2_gene7753, Tp57577_TGAC_v2_gene7756, Tp57577_TGAC_v2_gene7846, Tp57577_TGAC_v2_gene7896, Tp57577_TGAC_v2_gene7927, Tp57577_TGAC_v2_gene7948, Tp57577_TGAC_v2_gene8085, Tp57577_TGAC_v2_gene8101, Tp57577_TGAC_v2_gene8145, Tp57577_TGAC_v2_gene8165, Tp57577_TGAC_v2_gene8168,
Tp57577_TGAC_v2_gene8245, Tp57577_TGAC_v2_gene8288, Tp57577_TGAC_v2_gene8294, Tp57577_TGAC_v2_gene8314, Tp57577_TGAC_v2_gene8408, Tp57577_TGAC_v2_gene8478, Tp57577_TGAC_v2_gene8495, Tp57577_TGAC_v2_gene8546, Tp57577_TGAC_v2_gene8563, Tp57577_TGAC_v2_gene8618, Tp57577_TGAC_v2_gene872, Tp57577_TGAC_v2_gene8721, Tp57577_TGAC_v2_gene8746, Tp57577_TGAC_v2_gene8789, Tp57577_TGAC_v2_gene8819, Tp57577_TGAC_v2_gene8837, Tp57577_TGAC_v2_gene8839, Tp57577_TGAC_v2_gene8850, Tp57577_TGAC_v2_gene8854, Tp57577_TGAC_v2_gene8883, Tp57577_TGAC_v2_gene8885, Tp57577_TGAC_v2_gene8945, Tp57577_TGAC_v2_gene8983, Tp57577_TGAC_v2_gene899, Tp57577_TGAC_v2_gene9000,
Tp57577_TGAC_v2_gene9096, Tp57577_TGAC_v2_gene9135, Tp57577_TGAC_v2_gene9142, Tp57577_TGAC_v2_gene9176, Tp57577_TGAC_v2_gene921, Tp57577_TGAC_v2_gene9225, Tp57577_TGAC_v2_gene9227, Tp57577_TGAC_v2_gene9257, Tp57577_TGAC_v2_gene9264, Tp57577_TGAC_v2_gene9280, Tp57577_TGAC_v2_gene929, Tp57577_TGAC_v2_gene9324, Tp57577_TGAC_v2_gene9344, Tp57577_TGAC_v2_gene9357, Tp57577_TGAC_v2_gene9432, Tp57577_TGAC_v2_gene9491, Tp57577_TGAC_v2_gene9522, Tp57577_TGAC_v2_gene9552, Tp57577_TGAC_v2_gene9565, Tp57577_TGAC_v2_gene9603, Tp57577_TGAC_v2_gene9608, Tp57577_TGAC_v2_gene9616, Tp57577_TGAC_v2_gene9630, Tp57577_TGAC_v2_gene9642, Tp57577_TGAC_v2_gene9649,
Tp57577_TGAC_v2_gene9660, Tp57577_TGAC_v2_gene9675, Tp57577_TGAC_v2_gene970, Tp57577_TGAC_v2_gene9703, Tp57577_TGAC_v2_gene9715, Tp57577_TGAC_v2_gene9737, Tp57577_TGAC_v2_gene9827, Tp57577_TGAC_v2_gene9828, Tp57577_TGAC_v2_gene9938, Tp57577_TGAC_v2_gene9940, Tp57577_TGAC_v2_gene9970
